Phospholipid metabolism in Rhizobium freirei PRF 81

Class: Lipid metabolism. Proteins placed by automatic annotation (unreviewed entries).

Member: acyl phosphate:glycerol-3-phosphate acyltransferase (EC 2.3.1.275). Genes: plsY (RHSP_16358, N6TZZ2)
  an acyl phosphate + sn-glycerol 3-phosphate = a 1-acyl-sn-glycero-3-phosphate + phosphate [RHEA:34075]
Member: phosphate acyltransferase (EC 2.3.1.274). Genes: plsX (RHSP_17755, N6UYN9)
  a fatty acyl-[ACP] + phosphate = an acyl phosphate + holo-[ACP] [RHEA:42292]
